Biosynthesis of vancomycin group antibiotics - Streptomyces auratus
KEGG pathway sauh01055
Organism: Streptomyces auratus (Prokaryotes > Bacteria > Actinomycetota > Streptomyces)
The steps and any description are KEGG's general ones. This genome's genes are matched to them by orthology.
Class: Metabolism > Metabolism of terpenoids and polyketides

[Reactions]
dTDP-glucose => dTDP-4-oxo-6-deoxy-D-glucose. dTDP-glucose <=> dTDP-4-oxo-6-deoxy-D-glucose + H2O (R06513, EC 4.2.1.46). Catalysed by dTDP-glucose 4,6-dehydratase: rfbB (SU9_032920).
dTDP-4-oxo-6-deoxy-D-glucose => dTDP-3,4-dioxo-2,6-dideoxy-D-glucose. dTDP-4-oxo-6-deoxy-D-glucose <=> dTDP-3,4-dioxo-2,6-dideoxy-D-glucose + H2O (R05518, EC 4.2.1.159). Catalysed by dTDP-4-dehydro-6-deoxy-alpha-D-glucopyranose 2,3-dehydratase: SU9_032835.
dTDP-3-amino-2,3,6-trideoxy-C-methyl-D-erythro-hexopyranos-4-ulose <=> dTDP-L-4-oxovancosamine (R06628, EC 5.1.3.-). Catalysed by 5-epimerase: SU9_033050.
3,5-Dihydroxyphenylglyoxylate => 3,5-Dihydroxy-phenylglycine. 3,5-Dihydroxy-phenylglycine + 2-Oxoglutarate <=> 3,5-Dihydroxyphenylglyoxylate + L-Glutamate (R06634, EC 2.6.1.103). Catalysed by (S)-3,5-dihydroxyphenylglycine transaminase: SU9_002095.
L-Tyrosine + 4-Hydroxyphenylglyoxylate => 3-(4-Hydroxyphenyl)pyruvate + L-4-Hydroxyphenylglycine. 4-Hydroxyphenylglyoxylate + L-Tyrosine <=> L-4-Hydroxyphenylglycine + 3-(4-Hydroxyphenyl)pyruvate (R06626, EC 2.6.1.103). Catalysed by (S)-3,5-dihydroxyphenylglycine transaminase: SU9_002095.
3-(4-Hydroxyphenyl)pyruvate => (S)-4-Hydroxymandelate. 3-(4-Hydroxyphenyl)pyruvate + Oxygen <=> (S)-4-Hydroxymandelate + CO2 (R06632, EC 1.13.11.46). Catalysed by 4-hydroxymandelate synthase: hppD (SU9_002080).
(S)-4-Hydroxymandelate => 4-Hydroxyphenylglyoxylate. (S)-4-Hydroxymandelate + Oxygen <=> 4-Hydroxyphenylglyoxylate + Hydrogen peroxide (R06633, EC 1.1.3.46). Catalysed by 4-hydroxymandelate oxidase: SU9_002085.

[Other genes on the map]
SU9_005065: glycosyltransferase family 1 protein [K16444; EC 2.4.1.310]
